One subsystem of Schizosaccharomyces_pombe (Yeast-Species-GEMs, models), a genome-scale metabolic model of Schizosaccharomyces pombe: 43 reactions and 28 genes.

1. 2,3-diketo-5-methylthio-1-phosphopentane degradation reaction, EC 1.13.11.54, 3.1.3.77
   5-(methylsulfanyl)-2,3-dioxopentyl phosphate + 3 H2O -> 4-methylthio-2-oxobutanoate + formate + 6 H+ + phosphate  (cytoplasm)
   Genes: ENOPH_SCHPO and MTND_SCHPO

2. 2-oxo-4-methyl-3-carboxypentanoate decarboxylation, EC 2.6.1.42
   (2S)-2-isopropyl-3-oxosuccinate + H+ -> 4-methyl-2-oxopentanoate + CO2  (cytoplasm)
   Genes: BCA1_SCHPO

3. leucine transaminase, EC 2.6.1.42
   2-oxoglutarate + L-leucine <-> 4-methyl-2-oxopentanoate + L-glutamate  (cytoplasm)
   Genes: BCA1_SCHPO

4. 2-aminoadipate transaminase, EC 2.6.1.39, 2.6.1.57, 2.6.1.7
   2-oxoadipic acid + L-glutamate <-> 2-oxoglutarate + L-2-aminoadipate  (cytoplasm)
   Genes: YDT4_SCHPO or AATR2_SCHPO or AATR3_SCHPO or AATR1_SCHPO

5. aspartate transaminase, EC 2.6.1.1
   2-oxoglutarate + L-aspartate <-> L-glutamate + oxaloacetate  (cytoplasm)
   Genes: AATC_SCHPO or AATM_SCHPO

6. gamma-glutamylcysteine synthetase, EC 6.3.2.2
   ATP + L-cysteine + L-glutamate -> ADP + H+ + L-gamma-glutamyl-L-cysteine + phosphate  (cytoplasm)
   Genes: GSH1_SCHPO

7. glutathione synthetase, EC 6.3.2.3
   ATP + L-gamma-glutamyl-L-cysteine + L-glycine -> ADP + glutathione + H+ + phosphate  (cytoplasm)
   Genes: GSHB_SCHPO

8. isoleucine transaminase, EC 2.6.1.42
   2-oxoglutarate + L-isoleucine <-> (S)-3-methyl-2-oxopentanoate + L-glutamate  (cytoplasm)
   Genes: BCA1_SCHPO

9. phenylalanine transaminase, EC 2.6.1.39, 2.6.1.57
   2-oxoglutarate + L-phenylalanine <-> keto-phenylpyruvate + L-glutamate  (cytoplasm)
   Genes: AATR2_SCHPO or AATR3_SCHPO or AATR1_SCHPO

10. tyrosine transaminase, EC 2.6.1.39, 2.6.1.57
   3-(4-hydroxyphenyl)pyruvate + L-glutamate <-> 2-oxoglutarate + L-tyrosine  (cytoplasm)
   Genes: AATR2_SCHPO or AATR3_SCHPO or AATR1_SCHPO

11. L-erythro-4-hydroxyglutamate:2-oxoglutarate aminotransferase, EC 2.6.1.1
   2-oxoglutarate + erythro-4-hydroxy-L-glutamic acid -> 4-hydroxy-2-oxoglutarate + L-glutamate  (cytoplasm)
   Genes: AATC_SCHPO

12. valine transaminase, EC 2.6.1.42
   2-oxoglutarate + L-valine <-> 3-methyl-2-oxobutanoate + L-glutamate  (cytoplasm)
   Genes: BCA1_SCHPO

13. tryptophan transaminase, EC 2.6.1.39, 2.6.1.57
   2-oxoglutarate + L-tryptophan -> indole-3-pyruvate + L-glutamate  (cytoplasm)
   Genes: AATR2_SCHPO or AATR3_SCHPO or AATR1_SCHPO

14. 2-oxo-4-methyl-3-carboxypentanoate decarboxylation, EC 2.6.1.42
   (2S)-2-isopropyl-3-oxosuccinate + H+ -> 4-methyl-2-oxopentanoate + CO2  (mitochondrion)
   Genes: BCA1_SCHPO

15. leucine transaminase, EC 2.6.1.42
   2-oxoglutarate + L-leucine <-> 4-methyl-2-oxopentanoate + L-glutamate  (mitochondrion)
   Genes: BCA1_SCHPO

16. aspartate transaminase, EC 2.6.1.1
   L-glutamate + oxaloacetate -> 2-oxoglutarate + L-aspartate  (mitochondrion)
   Genes: AATM_SCHPO

17. isoleucine transaminase, EC 2.6.1.42
   2-oxoglutarate + L-isoleucine <-> (S)-3-methyl-2-oxopentanoate + L-glutamate  (mitochondrion)
   Genes: BCA1_SCHPO

18. valine transaminase, mitochondiral, EC 2.6.1.42
   2-oxoglutarate + L-valine <-> 3-methyl-2-oxobutanoate + L-glutamate  (mitochondrion)
   Genes: BCA1_SCHPO

19. L-erythro-4-hydroxyglutamate:2-oxoglutarate aminotransferase, EC 2.6.1.1
   2-oxoglutarate + erythro-4-hydroxy-L-glutamic acid -> 4-hydroxy-2-oxoglutarate + L-glutamate  (mitochondrion)
   Genes: AATM_SCHPO

20. aspartate kinase, EC 2.7.2.4
   ATP + L-aspartate -> 4-phospho-L-aspartate + ADP  (cytoplasm)
   Genes: AK_SCHPO

21. aspartate-semialdehyde dehydrogenase, EC 1.2.1.11
   4-phospho-L-aspartate + H+ + NADPH -> L-aspartate 4-semialdehyde + NADP(+) + phosphate  (cytoplasm)
   Genes: DHAS_SCHPO

22. homoserine dehydrogenase (NADH), EC 1.1.1.3
   H+ + L-aspartate 4-semialdehyde + NADH -> L-homoserine + NAD  (cytoplasm)
   Genes: DHOM_SCHPO

23. homoserine O-trans-acetylase, EC 2.3.1.31
   acetyl-CoA + L-homoserine -> CoA + O-acetyl-L-homoserine  (cytoplasm)
   Genes: MET2_SCHPO

24. cystathionine gamma-synthase, EC 2.5.1.48
   L-cysteine + O-acetyl-L-homoserine -> acetate + H+ + L-cystathionine  (cytoplasm)
   Genes: MET7_SCHPO

25. cystathionine b-lyase, EC 4.4.1.8
   H2O + L-cystathionine -> ammonium + L-homocysteine + pyruvate  (cytoplasm)
   Genes: CBL_SCHPO

26. 5-methyltetrahydropteroyltriglutamate-homocysteine S-methyltransferase, EC 2.1.1.14
   5-methyltetrahydropteroyltri-L-glutamic acid + L-homocysteine -> L-methionine + tetrahydropteroyltri-L-glutamic acid  (cytoplasm)
   Genes: METE_SCHPO

27. methionine adenosyltransferase, EC 2.5.1.6
   ATP + H2O + L-methionine -> diphosphate + phosphate + S-adenosyl-L-methionine  (cytoplasm)
   Genes: METK_SCHPO

28. adenosylmethionine decarboxylase, EC 4.1.1.50
   H+ + S-adenosyl-L-methionine -> CO2 + S-adenosylmethioninamine  (cytoplasm)
   Genes: DCAM_SCHPO

29. spermidine synthase, EC 2.5.1.16
   putrescine + S-adenosylmethioninamine -> 5'-S-methyl-5'-thioadenosine + H+ + spermidine  (cytoplasm)
   Genes: SPEE_SCHPO

30. 5'-methylthioadenosine phosphorylase, EC 2.4.2.28
   5'-S-methyl-5'-thioadenosine + phosphate -> adenine + S-methyl-5-thio-alpha-D-ribose 1-phosphate  (cytoplasm)
   Genes: MTAP_SCHPO

31. homocysteine S-methyltransferase, EC 2.1.1.10
   L-homocysteine + S-adenosyl-L-methionine -> H+ + L-methionine + S-adenosyl-L-homocysteine  (cytoplasm)
   Genes: YDM7_SCHPO

32. adenosylhomocysteinase, EC 3.3.1.1
   H2O + S-adenosyl-L-homocysteine -> adenosine + L-homocysteine  (cytoplasm)
   Genes: SAHH_SCHPO

33. methionine synthase, EC 2.1.1.14
   5-methyltetrahydrofolate + L-homocysteine -> H+ + L-methionine + THF  (cytoplasm)
   Genes: METE_SCHPO

34. O-succinylhomoserine lyase (L-cysteine), EC 4.4.1.1
   L-cysteine + O-succinyl-L-homoserine <-> H+ + L-cystathionine + succinate  (cytoplasm)
   Genes: MET7_SCHPO

35. O-acetylhomoserine (thiol)-lyase, EC 2.5.1.47, 2.5.1.49
   methanethiol + O-acetyl-L-homoserine -> acetate + H+ + L-methionine  (cytoplasm)
   Genes: CYSD_SCHPO

36. O-acetylhomoserine (thiol)-lyase, EC 2.5.1.47, 2.5.1.49
   hydrogen sulfide + O-acetyl-L-homoserine -> acetate + H+ + L-homocysteine  (cytoplasm)
   Genes: CYSD_SCHPO

37. homoserine dehydrogenase (NADP), EC 1.1.1.3
   H+ + L-aspartate 4-semialdehyde + NADPH -> L-homoserine + NADP(+)  (cytoplasm)
   Genes: DHOM_SCHPO

38. cysteine synthase, EC 2.5.1.47, 2.5.1.49
   hydrogen sulfide + O-acetyl-L-serine -> acetate + H+ + L-cysteine  (cytoplasm)
   Genes: CYSD_SCHPO

39. malate dehydrogenase, EC 1.1.1.37
   (S)-malate + NAD <-> H+ + NADH + oxaloacetate  (mitochondrion)
   Genes: MDHM_SCHPO

40. purine-nucleoside phosphorylase, EC 2.4.2.1, 2.4.2.28, 3.2.2.3
   nicotinamide ribose + phosphate -> alpha-D-ribose 1-phosphate(2-) + H+ + nicotinamide  (cytoplasm)
   Genes: YD62_SCHPO and MTAP_SCHPO and PNPH_SCHPO

41. aspartate transaminase, EC 2.6.1.1
   2-oxoglutarate + L-aspartate <-> L-glutamate + oxaloacetate  (peroxisome)
   Genes: AATC_SCHPO

42. tyrosine transaminase, EC 2.6.1.1
   3-(4-hydroxyphenyl)pyruvate + L-glutamate -> 2-oxoglutarate + L-tyrosine  (peroxisome)
   Genes: AATC_SCHPO

43. L-erythro-4-hydroxyglutamate:2-oxoglutarate aminotransferase, EC 2.6.1.1
   2-oxoglutarate + erythro-4-hydroxy-L-glutamic acid -> 4-hydroxy-2-oxoglutarate + L-glutamate  (peroxisome)
   Genes: AATC_SCHPO

Genes: ENOPH_SCHPO, MTND_SCHPO, YDT4_SCHPO, AATR2_SCHPO, AATR3_SCHPO, AATR1_SCHPO, BCA1_SCHPO, MTAP_SCHPO, METE_SCHPO, SAHH_SCHPO, DCAM_SCHPO, AK_SCHPO, AATC_SCHPO, AATM_SCHPO, DHAS_SCHPO, CBL_SCHPO, MET7_SCHPO, CYSD_SCHPO, GSH1_SCHPO, GSHB_SCHPO, YDM7_SCHPO, DHOM_SCHPO, MET2_SCHPO, MDHM_SCHPO, METK_SCHPO, YD62_SCHPO, PNPH_SCHPO, SPEE_SCHPO

Subsystem: Cysteine and methionine metabolism